CoA synthesis in Yersinia enterocolitica subsp palearctica YE P4
Subsystem of AGORA2 Yersinia enterocolitica subsp palearctica YE P4, a genome-scale metabolic model of Yersinia enterocolitica subsp palearctica YE P4, version 2.01. It holds 13 reactions and 12 genes.

reaction | equation | compartment | EC | gene rule | PMID
ATP:Pantothenate 4-Phosphotransferase | ATP + pantetheine <=> ADP + proton + Pantetheine 4-phosphate | cytosol | 2.7.1.33 | 1329364.3.3448_7.peg | -
Phosphopantetheine Adenylyltransferase (Ec 2.7.7.3) | ATP + proton + Pantetheine 4-phosphate => Dephospho-CoA + Diphosphate | cytosol | - | 1329364.3.2850_15.peg | -
Dephospho Coenzyme A Kinase | ATP + Dephospho-CoA => ADP + Coenzyme A + proton | cytosol | 2.7.1.24 | 1329364.3.3894_12.peg | -
2 dehydropantoate formaldehyde lyase 3 methyl 2 oxobutanoate forming | 2-Dehydropantoate <=> 3-methyl-2-oxobutanoate + formaldehyde | cytosol | - | YEP4_RS03940 | -
3-methyl-2-oxobutanoate hydroxymethyltransferase | 3-methyl-2-oxobutanoate + Water + 5,10-Methylenetetrahydrofolate => 2-Dehydropantoate + 5,6,7,8-Tetrahydrofolate | cytosol | 2.1.2.11 | 1329364.3.3928.peg | -
2-dehydropantoate 2-reductase | 2-Dehydropantoate + proton + Nicotinamide adenine dinucleotide phosphate - reduced => Nicotinamide adenine dinucleotide phosphate + (R)-Pantoate | cytosol | 1.1.1.169 | 1329364.3.1512.peg or 1329364.3.2035.peg | -
pantothenate synthase | beta-alanine + ATP + (R)-Pantoate => AMP + proton + (R)-Pantothenate + Diphosphate | cytosol | 6.3.2.1 | 1329364.3.3927.peg | -
Pantothenate Kinase | ATP + (R)-Pantothenate => D-4-Phosphopantothenate + ADP + proton | cytosol | 2.7.1.33 | 1329364.3.3448_7.peg | -
Phosphopantothenate-Cysteine Ligase | D-4-Phosphopantothenate + ATP + L-cysteine => N-((R)-4-Phosphopantothenoyl)-L-cysteine + AMP + proton + Diphosphate | cytosol | 6.3.2.-, 6.3.2.5 | YEP4_RS06865 | -
Phosphopantothenoylcysteine Decarboxylase | N-((R)-4-Phosphopantothenoyl)-L-cysteine + proton => Carbon dioxide + Pantetheine 4-phosphate | cytosol | 4.1.1.36 | 1329364.3.2855.peg | -
(R)-4-Phosphopantothenate:L-Cysteine Ligase Ec:6.3.2.5 | D-4-Phosphopantothenate + CTP + L-cysteine => N-((R)-4-Phosphopantothenoyl)-L-cysteine + CMP + proton + Diphosphate | cytosol | 6.3.2.5 | 1329364.3.2855.peg | -
acyl-carrier protein synthase | apoprotein + Coenzyme A => acyl carrier protein + proton + adenosine 3,5-bismonophosphate(4-) | cytosol | 2.7.8.7 | YEP4_RS00475 | -
[acyl-carrier-protein] phosphodiesterase | acyl carrier protein + Water => apoprotein + proton + Pantetheine 4-phosphate | cytosol | 3.1.4.14 | YEP4_RS10515 | -

Genes: YEP4_RS03940, YEP4_RS00475, YEP4_RS10515, 1329364.3.3894_12.peg, 1329364.3.1512.peg, 1329364.3.2035.peg, 1329364.3.3928.peg, 1329364.3.3927.peg, 1329364.3.3448_7.peg, 1329364.3.2855.peg, YEP4_RS06865, 1329364.3.2850_15.peg